Organism: Alkalimonas amylolytica. Proteins placed by automatic annotation (unreviewed entries).

Sub-pathway: AMP from ADP
Step 1 of 1: adenylate kinase (EC 2.7.4.3). Genes: adk (SAMN04488051_10963, A0A1H4F7X6)
  AMP + ATP = 2 ADP [RHEA:12973]

Sub-pathway: AMP from adenine
Step 1 of 1: adenine phosphoribosyltransferase (EC 2.4.2.7). Genes: apt (SAMN04488051_10968, A0A1H4F7Y7)
  AMP + diphosphate = 5-phospho-alpha-D-ribose 1-diphosphate + adenine [RHEA:16609]

Pathway: AMP biosynthesis via salvage pathway (purine metabolism) in Alkalimonas amylolytica.
